One subsystem of AGORA2 Beduini massiliensis DSM 100188, a genome-scale metabolic model of Beduini massiliensis DSM 100188, version 2.01: 6 reactions and 9 genes.

- Water + Lactose -> D-Galactose + D-glucose in the cytosol. b-galactosidase (EC 3.2.1.23), encoded by BN1225_RS06070 or BN1225_RS01325.
- ATP + D-Galactose -> ADP + D-galactopyranose 1-phosphate + proton in the cytosol. Galactokinase (EC 2.7.1.6), encoded by BN1225_RS02835.
- D-galactopyranose 1-phosphate + proton + UTP <-> Diphosphate + UDP-D-galactose(2-) in the cytosol. Galactose-1-Phosphate Uridylyltransferase (EC 2.7.7.10, 2.7.7.64), encoded by BN1225_RS02825.
- UDPglucose <-> UDP-D-galactose(2-) in the cytosol. UDPglucose 4-Epimerase (EC 5.1.3.2), encoded by BN1225_RS13065 or BN1225_RS12740 or BN1225_RS10355 or BN1225_RS11990.
- D-galactopyranose 1-phosphate + UDPglucose <-> D-Glucose 1-phosphate + UDP-D-galactose(2-) in the cytosol. UDPglucose-Hexose-1-Phosphate Uridylyltransferase (EC 2.7.7.12), encoded by BN1225_RS02825.
- D-Glucose 1-phosphate + proton + UTP <-> Diphosphate + UDPglucose in the cytosol. UTP-Glucose-1-Phosphate Uridylyltransferase (EC 2.7.7.9), encoded by BN1225_RS04405.

Genes: BN1225_RS02835, BN1225_RS02825, BN1225_RS04405, BN1225_RS06070, BN1225_RS01325, BN1225_RS13065, BN1225_RS12740, BN1225_RS10355, BN1225_RS11990

Subsystem: Galactose metabolism